# D-Amino acid metabolism - Rhodococcus gordoniae
KEGG pathway rgor00470
Organism: Rhodococcus gordoniae (Prokaryotes > Bacteria > Actinomycetota > Rhodococcus)
Derived from the reference map by orthology, which does not show that the pathway is active here.
Class: Metabolism > Metabolism of other amino acids

[Reactions]
L-Alanine <=> D-Alanine (R00401, EC 5.1.1.1). Catalysed by alanine racemase: alr (NMQ04_15080).
D-Alanine => D-Alanyl-D-alanine. ATP + 2 D-Alanine <=> ADP + Orthophosphate + D-Alanyl-D-alanine (R01150, EC 6.3.2.4). Catalysed by D-alanine-D-alanine ligase: NMQ04_13485.
D-Glutamine => D-Glutamate. D-Glutamine + H2O <=> D-Glutamate + Ammonia (R01579, EC 3.5.1.2). Catalysed by glutaminase: NMQ04_20455; phosphoribosylformylglycinamidine synthase subunit PurQ / glutaminase: purQ (NMQ04_03310).
D-Glutamate => UDP-N-acetylmuramoyl-L-alanyl-D-glutamate. ATP + UDP-N-acetylmuramoyl-L-alanine + D-Glutamate <=> ADP + Orthophosphate + UDP-N-acetylmuramoyl-L-alanyl-D-glutamate (R02783, EC 6.3.2.9). Catalysed by UDP-N-acetylmuramoylalanine--D-glutamate ligase: murD (NMQ04_12645).
L-Glutamate <=> D-Glutamate (R00260, EC 5.1.1.3). Catalysed by glutamate racemase: NMQ04_15615.
D-Phenylalanine => Phenylpyruvate. D-Phenylalanine + H2O + Quinone <=> Phenylpyruvate + Ammonia + Hydroquinone (R01374, EC 1.4.5.1). Catalysed by D-amino-acid dehydrogenase: NMQ04_16680.
LL-2,6-Diaminoheptanedioate <=> meso-2,6-Diaminoheptanedioate (R02735, EC 5.1.1.7). Catalysed by diaminopimelate epimerase: dapF (NMQ04_08950).
meso-2,6-Diaminoheptanedioate => L-Lysine. meso-2,6-Diaminoheptanedioate <=> L-Lysine + CO2 (R00451, EC 4.1.1.20). Catalysed by diaminopimelate decarboxylase: lysA (NMQ04_07345).
